Benzoate degradation in Sphingomonas sp. MM-1
Subsystem of Path2Models BMID000000142164, a genome-scale metabolic model of Sphingomonas sp. MM-1. It holds 13 reactions and 26 genes.
The model assigns no subsystems; reactions are grouped by the KEGG pathway of their KEGG reaction, so a group may be only a fragment of its pathway. Arrows are two-way because the pipeline did not curate directions.

1. (S)-3-Hydroxybutanoyl-CoA hydro-lyase (MNXR1863_i), EC 4.2.1.-, 4.2.1.116, 4.2.1.17, 4.2.1.55
   H2O + crotonoyl-CoA(4-) ⇌ (S)-3-hydroxybutanoyl-CoA(4-)  (intracellular)
   Genes: G432_04805 or G432_09925 or G432_12775 or G432_12780
   KEGG R03026

2. (S)-3-Hydroxybutanoyl-CoA:NADP+ oxidoreductase (MNXR5688_i), EC 1.1.1.157, 1.1.1.35
   H(+) + acetoacetyl-CoA(4-) + NADPH ⇌ (S)-3-hydroxybutanoyl-CoA(4-) + NADP(+)  (intracellular)
   Genes: G432_08900 or G432_01020 or G432_10735
   KEGG R01976

3. R05622 (MNXR16233_i), EC 1.14.12.10
   H(+) + benzoate + dioxygen + NADPH ⇌ (1R,6S)-1,6-dihydroxycyclohexa-2,4-diene-1-carboxylate + NADP(+)  (intracellular)
   Genes: G432_15090 or G432_15095 or G432_15100
   KEGG R05622

4. (1R,6S)-1,6-dihydroxycyclohexa-2,4-diene-1-carboxylate:NAD+ oxidoreductase (decarboxylating) (MNXR989_i), EC 1.3.1.25
   NADH(2-) + CO(2) + catechol ⇌ (1R,6S)-1,6-dihydroxycyclohexa-2,4-diene-1-carboxylate + NAD(+)  (intracellular)
   Genes: G432_15085
   KEGG R00813

5. R05621 (MNXR986_i), EC 1.14.12.10
   H(+) + NADH(2-) + benzoate + dioxygen ⇌ (1R,6S)-1,6-dihydroxycyclohexa-2,4-diene-1-carboxylate + NAD(+)  (intracellular)
   Genes: G432_15090 or G432_15095 or G432_15100
   KEGG R05621

6. acetaldehyde:NAD+ oxidoreductase (CoA-acetylating) (MNXR353_i), EC 1.2.1.10
   H(+) + NADH(2-) + acetyl-CoA(4-) ⇌ CoA + acetaldehyde + NAD(+)  (intracellular)
   Genes: G432_01980
   KEGG R00228

7. 4-hydroxy-2-oxopentanoate pyruvate-lyase (acetaldehyde-forming) (MNXR2997_i), EC 4.1.3.39
   pyruvate + acetaldehyde ⇌ 4-hydroxy-2-oxopentanoate  (intracellular)
   Genes: G432_01975
   KEGG R00750

8. R02601 (MNXR3976_i), EC 4.2.1.-, 4.2.1.80
   H2O + 2-Hydroxy-2,4-pentadienoate ⇌ 4-hydroxy-2-oxopentanoate  (intracellular)
   Genes: G432_01985
   KEGG R02601

9. Acetyl-CoA:acetyl-CoA C-acetyltransferase (MNXR341_i), EC 2.3.1.16, 2.3.1.9
   CoA + acetoacetyl-CoA(4-) ⇌ 2 acetyl-CoA(4-)  (intracellular)
   Genes: G432_04820 or G432_04855 or G432_07385 or G432_11360 or G432_14485 or G432_16160 or G432_19925 or G432_20865
   KEGG R00238

10. 2,5-Dihydro-5-oxofuran-2-acetate lyase (decyclizing) (MNXR3656_i), EC 5.5.1.1
   H(+) + cis,cis-muconate ⇌ 5-oxo-2,5-dihydro-2-furylacetate  (intracellular)
   Genes: G432_15115
   KEGG R03959, R06989

11. 5-oxo-2,5-dihydrofuran-2-acetate delta3-delat2-isomerase (MNXR3657_i), EC 5.3.3.4
   5-oxo-2,5-dihydro-2-furylacetate ⇌ 5-oxo-4,5-dihydro-2-furylacetate  (intracellular)
   Genes: G432_15110
   KEGG R04260, R06990

12. 4-carboxymethylbut-3-en-4-olide enol-lactonohydrolase (MNXR4008_i), EC 3.1.1.24
   H2O + 5-oxo-4,5-dihydro-2-furylacetate ⇌ H(+) + 3-oxoadipate  (intracellular)
   Genes: G432_15065
   KEGG R02991

13. Catechol:oxygen 1,2-oxidoreductase(decyclizing) (MNXR1048_i), EC 1.13.11.1
   2 H(+) + cis,cis-muconate ⇌ catechol + dioxygen  (intracellular)
   Genes: G432_15105
   KEGG R00817